Organism: Daucus carota
Source: MapMan bin assignment (PLAZA 5.0)

Component alpha/PsbE (2):
DCAR_029407, DCAR_032501

Component beta/PsbF (1):
DCAR_032500

MapMan bin: Photosynthesis > photophosphorylation > photosystem II > PS-II complex > reaction center complex > cytochrome b559 heterodimer
Identifier: 1.1.1.2.1.5
Parent bin: Photosynthesis > photophosphorylation > photosystem II > PS-II complex > reaction center complex
Child terms with annotated genes: Photosynthesis > photophosphorylation > photosystem II > PS-II complex > reaction center complex > cytochrome b559 heterodimer > component alpha/PsbE (2); Photosynthesis > photophosphorylation > photosystem II > PS-II complex > reaction center complex > cytochrome b559 heterodimer > component beta/PsbF (1)
